Organism: Kushneria indalinina DSM 14324. Proteins placed by automatic annotation (unreviewed entries).

Other members. Genes: C8D72_0658 (A0A3D9E0B9)

Pathway: siroheme biosynthesis (porphyrin-containing compound metabolism) in Kushneria indalinina DSM 14324.
